Pathway: Protein export - Bacillus paramycoides JYZ-SD5
KEGG pathway bpay03060
Organism: Bacillus paramycoides JYZ-SD5 (Prokaryotes > Bacteria > Bacilli > Caryophanales)
Projected from a reference pathway through KEGG orthologs, so not all of it need apply to this organism.
Only part of this genome's gene assignments is listed here.
Class: Genetic Information Processing > Folding, sorting and degradation

## Genes
  ffs (AAG068_00120): signal recognition particle 4.5S RNA [K01983]
  secE (AAG068_00595): preprotein translocase subunit SecE [K03073]
  secG (AAG068_25595): preprotein translocase subunit SecG [K03075]
